Regulon: LOC107418349 targets (part 4 of 4)
Species: Ziziphus jujuba
Database: PlantRegMap
Product: dof zinc finger protein DOF5.6
Method: promoter scan with the factor's binding motif, no further support

Genes with the motif in their promoter, continued:
LOC107428142, LOC107413744, LOC107425634, LOC107404443, LOC107406130, LOC107403986, LOC107417495, LOC107434670, LOC107425982, LOC107428909, LOC107433641, LOC107434243, LOC107405811, LOC107420375, LOC107428180, LOC107418230, LOC107408867, LOC107433330, LOC107424370, LOC107426839, LOC107410940, LOC107415175, LOC107433854, LOC107418884, LOC107412589,
LOC107425461, LOC107430623, LOC107419496, LOC107424782, LOC107419623, LOC107423781, LOC107432516, LOC107403732, LOC107423939, LOC107427898, LOC107419893, LOC107405664, LOC107416746, LOC107428312, LOC107421384, LOC107425233, LOC107430374, LOC107424297, LOC107433729, LOC107434225, LOC107434067, LOC107404009, LOC107420653, LOC107433836, LOC107404252,
LOC107405641, LOC107416350, LOC107409030, LOC107420478, LOC107411574, LOC107433939, LOC107426848, LOC107415329, LOC107403892, LOC107407451, LOC107416625, LOC107407924, LOC107432021, LOC107408593, LOC107433909, LOC107415035, LOC107430090, LOC107422479, LOC107433151, LOC107406613, LOC107422760, LOC107421856, LOC107422297, LOC107421152, LOC107414276,
LOC107422389, LOC107426015, LOC107431651, LOC107407949, LOC107426437, LOC107429880, LOC107417043, LOC107420293, LOC107430224, LOC107412228, LOC107432350, LOC107424651, LOC107410330, LOC107426284, LOC107415417, LOC107420139, LOC107420460, LOC107416418, LOC107433437, LOC107407337, LOC107416160, LOC107425591, LOC107424198, LOC107411015, LOC107418346,
LOC107404703, LOC107432633, LOC107410569, LOC107407381, TRNAE-UUC, LOC107426203, LOC107427319, LOC107433197, LOC107404660, LOC107406235, LOC107428937, LOC107434152, LOC107431228, LOC107411166, LOC107408337, LOC107406514, LOC107408171, LOC107434695, LOC107434297, LOC107410359, LOC107413705, LOC107429631, LOC107407896, LOC107407984, LOC107423151,
LOC107429057, LOC107406520, LOC107434510, LOC107435015, LOC107421009, LOC107424769, LOC107415291, LOC107424635, LOC107426725, LOC107413060, LOC107415030, LOC107429238, LOC107423627, LOC107413509, LOC107403376, LOC107410373, LOC107426472, LOC107434597, LOC107423366, LOC107434648, LOC107419026, LOC107416233, LOC107418539, LOC107429168, LOC107405668,
LOC107433831, LOC107419694, LOC107405638, LOC107412127, LOC107421121, LOC107428787, LOC107427167, LOC107422757, LOC107403292, LOC107429834, LOC107435307, LOC107405597, LOC107424137, LOC107417320, LOC107407840, LOC107403945, LOC107407026, LOC107417304, LOC107422028, LOC107406516, LOC107412051, LOC107411846, LOC107428677, LOC107408511, LOC107425380,
LOC107409760, LOC107428404, LOC107405186, LOC107432491, LOC107423642, LOC107427762, LOC107414511, LOC107419488, LOC107415060, LOC107403266, LOC107417924, LOC107430855, LOC107434443, LOC107403556, LOC107431682, LOC107425037, LOC107429385, LOC107405807, LOC107421151, LOC107420650, LOC107432900, LOC107428073, LOC107421725, LOC107431259, LOC107405416,
LOC107411395, LOC107417732, LOC107422356, LOC107404573, LOC107412369, LOC107403704, LOC107424255, LOC107415212, LOC107426754, LOC107407922, LOC107424574, LOC107410800, LOC107417847, LOC107434048, LOC107415617, LOC107430239, LOC107430601, LOC107413133, LOC107407648, LOC107421800, LOC107433660, LOC107416054, LOC107419315, LOC107419950, LOC107416801,
LOC107406596, LOC107435719, LOC107424566, LOC107415625, LOC107419890, LOC107419793, LOC107411235, LOC107415766, LOC107418841, LOC107434703, LOC107416759, LOC107411285, LOC107406214, LOC107418731, LOC107414866, LOC107424650, LOC107406565, LOC107435676, LOC107431562, LOC107421811, LOC107430502, LOC107406161, LOC107432404, LOC107433092, LOC107428013,
LOC107426969, LOC107430693, LOC107426415, LOC107431531, LOC107405567, LOC107403506, LOC107424492, LOC107420912, LOC107412633, LOC107409140, LOC107407817, LOC107427830, LOC107416456, LOC107430896, LOC107424955, LOC107411223, LOC107404206, LOC107430925, LOC107405386, LOC107403726, LOC107428110, LOC107423571, LOC107414982, LOC107415858, LOC107427857,
LOC107429462, LOC107417096, LOC107424079, LOC107411101, LOC107409550, LOC107425159, LOC107422544, LOC107417883, LOC107430957, LOC107427629, LOC107405332, LOC107427308, LOC107404698, LOC107406577, LOC107432956, LOC107407714, LOC107407492, LOC107411396, LOC107424849, LOC107420643, LOC107424515, LOC107414111, LOC107431722, LOC107411826, LOC107413483,
LOC107435601, LOC107423847, LOC107419051, LOC107424827, LOC107416781, LOC107416111, LOC107415875, LOC107433074, LOC107404329, LOC107425068, LOC107423397, LOC107417406, LOC107426287, LOC107435285, LOC107414301, LOC107432410, LOC107408093, LOC107404593, LOC107432339, LOC107434571, LOC107416873, LOC107413721, LOC107434387, LOC107407962, LOC107403814,
LOC107409282, LOC107434139, LOC107417899, LOC107417509, LOC107406764, LOC107422887, LOC107421670, LOC107405313, LOC107414241, LOC107421225, LOC107430179, LOC107425271, LOC107430091, LOC107426539, LOC107428958, LOC107430515, LOC107408604, LOC107412218, LOC107430020, LOC107404761, LOC107414098, LOC107417564, LOC107406607, LOC107430676, LOC107428415,
LOC107427672, LOC107427714, LOC107434053, LOC107417977, LOC107407615, LOC107405419, LOC107406941, LOC107418852, LOC107414784, LOC107414671, LOC107408803, LOC107406924, LOC107413653, LOC107432770, LOC107431893, LOC107425142, LOC107435427, LOC107407895, LOC107429815, LOC107426076, LOC107425330, LOC107411648, LOC107416206, LOC107426893, LOC107433712,
LOC107429710, LOC107418490, LOC107407681, LOC107417346, LOC107403604, LOC107404336, LOC107415305, LOC107425960, LOC107406234, LOC107417820, LOC107411222, LOC107420765, LOC107432309, LOC107430372, LOC107433011, LOC107421329, LOC107431491, LOC107425606, LOC107405244, LOC107429123, LOC107433777, LOC107405394, LOC107413561, LOC107427343, LOC107417631,
LOC107413531, LOC107405501, LOC107415960, LOC107412401, LOC107407154, LOC107416500, LOC107421294, LOC107418439, LOC107406183, LOC107421045, LOC107404962, LOC107428157, LOC107411964, LOC107432066, LOC107435945, LOC107407438, LOC107419591, LOC107416951, LOC107434727, LOC107422600, LOC107405727, LOC107428402, LOC107422785, LOC107405792, LOC107432765,
LOC107414985, LOC107427055, LOC107422369, LOC107412161, LOC107422689, LOC107423167, LOC107414639, LOC107412755, LOC107403665, LOC107407961, LOC107408128, LOC107403553, LOC107419060, LOC107417157, LOC107418462, LOC107420705, LOC107408571, LOC107416982, LOC107429927, LOC107410837, LOC107406132, LOC107422175, LOC107405810, LOC107404409, LOC107419049,
LOC107421820, LOC107414081, LOC107415620, LOC107407667, LOC107413204, LOC107429394, LOC107422094, LOC107415947, LOC107415660, LOC107432441, LOC107411909, LOC107434450, LOC107429706, LOC107418171, LOC107417426, LOC107425592, LOC107417077, LOC107419247, LOC107414857, LOC107414228, LOC107407420, LOC107413146, LOC107404151, LOC107428491, LOC107421807,
LOC107421893, LOC107424685, LOC107420715, LOC107427778, LOC107411446, LOC107419842, LOC107418838, LOC107421678, LOC107425934, LOC107425994, LOC107421214, LOC107426681, LOC107423254, LOC107406119, LOC107434565, LOC107408620, LOC107433102, LOC107435579, LOC107431965, LOC107403552, LOC107415457, LOC107419112, LOC107404523, LOC107433211, TRNAM-CAU,
LOC107422274, LOC107415309, LOC107421989, LOC107404018, LOC107426405, LOC107426618, LOC107435874, LOC107423621, LOC107407841, LOC107424750, LOC107413976, LOC107407442, LOC107430626, LOC107429252, LOC107421115, LOC107422181, LOC107426151, LOC107427182, LOC107415301, LOC107428561, LOC107433932, LOC107419267, LOC107420941, LOC107434286, LOC107407950,
LOC107424050, LOC107406101, LOC107413322, LOC107418488, LOC107417806, LOC107423362, LOC107408331, LOC107433155, LOC107409729, LOC107428771, LOC107432384, LOC107407963, LOC107421083, LOC107428899, LOC107419290, LOC107429366, LOC107411096, LOC107425061, LOC107431075, LOC107416234, LOC107406997, LOC107404524, LOC107416259, LOC107421414, LOC107433260,
LOC107405334, LOC107419382, LOC107430701, LOC107432519, LOC107432965, LOC107411995, LOC107404567, LOC107411268, LOC107431065, LOC107434119, LOC107433682, LOC107408471, LOC107407393, LOC107419286, LOC107432643, LOC107435418, LOC107425806, LOC107433826, LOC107414912, LOC107425243, LOC107420409, LOC107435607, LOC107423959, LOC107417447, LOC107413346,
LOC107418374, LOC107412338, LOC107424743, LOC107405666, LOC107403931, LOC107414445, LOC107403648, LOC107407703, LOC107435421, LOC107408089, LOC107418286, LOC107428007, LOC107412890, LOC107411007, LOC107427657, LOC107434143, LOC107418284, LOC107421963, LOC107413671, LOC107434201, LOC107425337, LOC107428512, LOC107417748, LOC107416296, LOC107432807,
LOC107408381, LOC107432445, LOC107432570, LOC107416771, LOC107403531, LOC107418289, LOC107417746, LOC107434857, LOC107428707, LOC107435100, LOC107419955, LOC107423576, LOC107409053, LOC107434600, LOC107406810, LOC107409537, LOC107417243, LOC107427763, LOC107411050, LOC107418718, LOC107405710, LOC107420898, LOC107427662, LOC107414943, LOC107413471,
LOC107414991, LOC107414964, LOC107412469, LOC107415663, LOC107423024, LOC107422260, LOC107428371, LOC107413573, LOC107405921, LOC107417747, LOC107418814, LOC107420393, LOC107423757, LOC107411866, LOC107426932, LOC107430335, LOC107423709, LOC107424083, LOC107431718, LOC107412232, LOC107411835, LOC107433786, LOC107406908, LOC107408006, LOC107432423,
LOC107412730, LOC107423977, LOC107411861, LOC107420124, LOC107435781, LOC107422814, LOC107431269, LOC107421350, LOC107417898, LOC107422056, LOC107418851, LOC107416382, LOC107424357, LOC107432401, LOC107415106, LOC107418939, LOC107421101, LOC107417831, LOC107420395, LOC107419044, LOC107428341, LOC107417551, LOC107419714, LOC107430865, LOC107412437,
LOC107420138, LOC107430159, LOC107412556, LOC107429838, LOC107415488, LOC107418201, LOC107432785, LOC107420302, LOC107412847, LOC107418199, LOC107433226, LOC107414653, LOC107429248, LOC107408122, LOC107423761, LOC107414969, LOC107420060, LOC107417318, LOC107403913, LOC107420388, LOC107427732, LOC107427499, LOC107427501, LOC107412561, LOC107434409,
LOC107433356, LOC107430704, LOC107412088, LOC107404048, LOC107420257, LOC107406412, LOC107425985, LOC107430122, LOC107418557, LOC107429173, LOC107434737, LOC107406047, LOC107435693, LOC107422280, LOC107430724, LOC107427824, LOC107404928, LOC107411058, LOC107415018, LOC107417860, LOC107429191, LOC107412714, LOC107426257, LOC107416789, LOC107410884,
LOC107433805, LOC107404478, LOC107420489, LOC107425503, LOC107413041, LOC107432056, LOC107425659, LOC107413074, LOC107427190, LOC107433705, LOC107433855, LOC107428362, LOC107407024, LOC107421854, LOC107420355, LOC107421654, LOC107419728, LOC107403551, LOC107424069, LOC107403956, LOC107428931, LOC107418567, LOC107420061, LOC107411544, LOC107418180,
LOC107433372, LOC107433480, LOC107413946, LOC107414014, LOC107426540, LOC107413241, LOC107431551, LOC107411704, LOC107409634, LOC107412946, LOC107430370, LOC107427641, LOC107421709, LOC107429820, LOC107418580, LOC107406931, LOC107431856, LOC107410975, LOC107415116, LOC107421035, LOC107416038, LOC107435714, LOC107434107, LOC107411291, LOC107432038,
LOC107416204, LOC107432616, LOC107413999, LOC107416197, LOC107430404, LOC107431116, LOC107430916, LOC107431735, LOC107431213, LOC107431539, LOC107435471, LOC107408131, LOC107432943, LOC107412027, LOC107408059, LOC107434837, LOC107423575, LOC107409928, LOC107421671, LOC107411913, LOC107428067, LOC107431466, LOC107404440, LOC107426222, LOC107435708,
LOC107422186, LOC107427575, LOC107425162, LOC107425403, LOC107409917, LOC107413201, LOC107409580, LOC107404391, LOC107415756, LOC107407658, LOC107406289, LOC107416820, LOC107422255, LOC107418441, LOC107423594, LOC107425074, LOC107435279, LOC107412269, LOC107435322, LOC107427555, LOC107435584, LOC107411775, LOC107405520, LOC107414049, LOC107424702,
LOC107405431, LOC107411492, LOC107433735, LOC107416807, LOC107418273, LOC107426453, LOC107432141, LOC107403290, LOC107412233, LOC107417762, LOC107422847, LOC107426962, LOC107432601, LOC107421834, LOC107431412, LOC107407683, LOC107431177, LOC107423501, LOC107412533, LOC107415973, LOC107412697, LOC107418513, LOC107421562, LOC107414971, LOC107432531,
LOC107419243, LOC107433853, LOC107408729, LOC107411258, LOC107414892, LOC107412638, LOC107418893, LOC107419307, LOC107410441, LOC107407774, LOC107409451, LOC107424594, LOC107420163, LOC107411800, LOC107425858, LOC107409262, LOC107419717, LOC107429957, LOC107404120, LOC107432247, LOC107426149, LOC107418630, LOC107414078, LOC107418453, LOC107424801,
LOC107412224, LOC107413632, LOC107423158, LOC107406844, LOC107432017, LOC107435752, LOC107417715, LOC107426473, LOC107431617, LOC107406932, LOC107413442, LOC107429937, LOC107424265, LOC107431245, LOC107422309, LOC107416665, LOC107422305, LOC107404482, LOC107412871, LOC107429141, LOC107422911, LOC107426346, LOC107426801, LOC107427820, LOC107423270,
LOC107434021, LOC107409265, LOC107415567, LOC107414714, LOC107411936, LOC107435879, LOC107427610, LOC107422516, LOC107406587, LOC107414368, LOC107404725, LOC107417163, LOC107420895, LOC107434893, LOC107428380, LOC107434054, LOC107429874, LOC107426300, LOC107431882, LOC107410925, LOC107429520, LOC107419671, LOC107406350, LOC107430613, LOC107431006,
LOC107417236, LOC107404980, LOC107424179, LOC107406446, LOC107421233, LOC107431995, LOC107422483, LOC107413419, LOC107434370, LOC107422740, LOC107417966, LOC107403395, LOC107431003, LOC107403980, LOC107406431, LOC107428021, LOC107412340, LOC107416273, LOC107426137, LOC107425738, LOC107414861, LOC107426307, LOC107407539, LOC107431979, LOC107418358,
LOC107427952, LOC107413193, LOC107430446, LOC107414914, LOC107424859, LOC107418715, LOC107408434, LOC107419491, LOC107410680, LOC107405783, LOC107420128, LOC107403698, LOC107416728, LOC107434757, LOC107421779, LOC107418157, LOC107431271, LOC107421088, LOC107423279, LOC107428381, LOC107435803, LOC107406698, LOC107415914, LOC107403335, LOC107409772,
LOC107404985, LOC107407850, LOC107405145, LOC107407508, LOC107407589, LOC107435425, LOC107411805, LOC107411780, LOC107414940, LOC107424241, LOC107412047, LOC107429029, LOC107413122, LOC107408644, LOC107434782, LOC107405413, LOC107410681, LOC107408315, LOC107403933, LOC107424939, LOC107414439, LOC107403582, LOC107408451, LOC107431713, LOC107416527,
LOC107425258, LOC107405418, LOC107404555, LOC107415143, LOC107425575, LOC107429465, LOC107419659, LOC107406828, LOC107425148, LOC107431592, LOC107406800, LOC107425327, LOC107409034, LOC107435337, LOC107421301, LOC107424543, LOC107433152, LOC107411520, LOC107420025, LOC107416858, LOC107428831, LOC107407436, LOC107404959, LOC107424135, LOC107433690,
LOC107435830, LOC107432654, LOC107409292, LOC107410190, LOC107405067, LOC107426917, LOC107405402, LOC107428535, LOC107433013, LOC107418029, LOC107408904, LOC107428966, LOC107418250, LOC107416330, LOC107431769, LOC107413129, LOC107411899, LOC107421564, LOC107414905, LOC107420492, LOC107423404, LOC107431828, LOC107420197, LOC107419354, LOC107416407,
LOC107413350, LOC107425878, LOC107403979, LOC107434721, LOC107411363, LOC107405593, LOC107434221, LOC107403762, LOC107413669, LOC107408120, LOC107423921, LOC107420366, LOC107406098, LOC107427380, LOC107429426, LOC107430480, LOC107433279, LOC107413439, LOC107422899, LOC107434253, LOC107409743, LOC107419349, LOC107420907, LOC107424977, LOC107426981,
LOC107422627, LOC107413315, LOC107404388, LOC107419066, LOC107431894, LOC107425251, LOC107422366, LOC107430123, LOC107407535, LOC107412210, LOC107415091, LOC107435888, LOC107419431, LOC107418476, LOC107410671, LOC107433769, LOC107404430, LOC107435498, LOC107433878, LOC107423694, LOC107420147, LOC107427303, LOC107434310, LOC107411494, LOC107407943,
LOC107425915, LOC107433627, LOC107431946, LOC107416895, LOC107434398, LOC107409738, LOC107404758, LOC107421627, LOC107430084, LOC107421657, LOC107427325, LOC107413523, LOC107433696, LOC107416332, LOC107403577, LOC107429860, LOC107413024, LOC107427145, LOC107405849, LOC107427879, LOC107429281, LOC107429116, LOC107408412, LOC107430640, LOC107433544,
LOC107421396, LOC107432842, LOC107420685, LOC107403587, LOC107427276, LOC107405210, LOC107429505, LOC107414589, LOC107429446, LOC107412950, LOC107421707, LOC107430719, LOC107417655, LOC107422340, LOC107430769, LOC107418112, LOC107422088, LOC107417230, LOC107424528, LOC107415287, LOC107429328, LOC107414566, LOC107431594, LOC107426585, LOC107420911,
LOC107428460, LOC107423764, LOC107432318, LOC107413559, LOC107434771, LOC107432697, LOC107435289, LOC107433676, LOC107423468, LOC107429417, LOC107411255, LOC107414957, LOC107403372, LOC107435731, LOC107413432, LOC107420703, LOC107406517, LOC107435510, LOC107405692, LOC107434888, LOC107421361, LOC107431403, LOC107410685, LOC107424866, LOC107433034,
LOC107403721, LOC107403977, LOC107427164, LOC107431695, LOC107415374, LOC107433772, LOC107405832, LOC107425117, LOC107419610, LOC107423117, LOC107406675, LOC107413475, LOC107432383, LOC107407573, LOC107432405, LOC107434952, LOC107430999, LOC107404532, LOC107417315, LOC107410702, LOC107425422, LOC107435258, LOC107427892, LOC107415271, LOC107433994,
LOC107408480, LOC107429316, LOC107410694, LOC107434899, LOC107420470, LOC107418115, LOC107424700, LOC107405107, LOC107405930, LOC107419364, LOC107411348, LOC107425651, LOC107426968, LOC107426644, LOC107412680, LOC107411260, LOC107416058, LOC107417557, LOC107422150, LOC107431252, LOC107413795, LOC107430359, LOC107428441, LOC107423056, LOC107426965,
LOC107416545, LOC107407905, LOC107421105, LOC107420155, LOC107417353, LOC107407220, LOC107407288, LOC107423357, LOC107426520, LOC107429597, LOC107420481, LOC107418072, LOC107406970, LOC107404362, LOC107414350, LOC107430822, LOC107413485, LOC107404415, LOC107403749, LOC107423350, LOC107428701, LOC107433525, LOC107406126, LOC107430549, LOC107413468,
LOC107416352, LOC107424391, LOC107418194, LOC107422402, LOC107408908, LOC107414775, LOC107415456, LOC107424421, LOC107423882, LOC107414218, LOC107435353, LOC107435451, LOC107403867, LOC107435970, LOC107420412, LOC107418960, LOC107405003, LOC107431792, LOC107435276, LOC107423172, LOC107433898, LOC107410880, LOC107413549, LOC107420214, LOC107432958,
LOC107416668, LOC107428272, LOC107414382, LOC107435330, LOC107423979, LOC107418376, LOC107429798, LOC107426719, LOC107424399, LOC107426855, LOC107434835, LOC107421356, LOC107423591, LOC107403788, LOC107417435, LOC107405273, LOC107428738, LOC107417289, LOC107410961, LOC107411711, LOC107435946, LOC107413234, LOC107407284, LOC107421127, LOC107408303,
LOC107434817, TRNAQ-CUG, LOC107427668, LOC107416735, LOC107404729, LOC107407400, LOC107415801, LOC107423359, LOC107405327, LOC107406485, LOC107421567, LOC107431952, LOC107429364, LOC107409448, TRNAL-UAG, LOC107412672, LOC107404421, LOC107412046, LOC107410354, LOC107414410, LOC107424119, LOC107412641, LOC107404589, LOC107430424, LOC107410057,
LOC107426612, LOC107415101, LOC107407788, LOC107403839, LOC107435528, LOC107405870, LOC107423128, LOC107424889, LOC107429573, LOC107430415, LOC107404453, LOC107424277, LOC107427773, LOC107422836, LOC107407241, LOC107403468, LOC107407753, LOC107418600, LOC107426880, LOC107435360, LOC107421851, LOC107426922, LOC107423855, LOC107418248, LOC107407022,
LOC107412722, LOC107430955, LOC107407148, LOC107411499, LOC107406299, LOC107417459, LOC107435609, LOC107419381, LOC107413643, LOC107432568, LOC107430804, LOC107418506, LOC107432308, LOC107434762, LOC107408885, LOC107419385, LOC107412771, LOC107404315, LOC107434449, LOC107414048, LOC107421085, LOC107421625, LOC107430707, LOC107434273, LOC107421345,
LOC107433136, LOC107405734, LOC107410505, LOC107431557, LOC107416949, LOC107428087, LOC107416960, LOC107411872, LOC107418291, LOC107413267, LOC107424219, LOC107405274, LOC107424264, LOC107418515, LOC107431110, LOC107435922, LOC107435818, LOC107413411, LOC107404442, LOC107406035, LOC107435856, LOC107420602, LOC107435642, LOC107422398, LOC107404241,
LOC107409157, LOC107414357, LOC107407136, LOC107419171, LOC107430291, LOC107432205, LOC107416677, LOC107419896, LOC107428715, LOC107424511, LOC107411449, LOC107421463, LOC107408654, LOC107414744, LOC107409585, LOC107411521, LOC107431086, LOC107432986, LOC107427361, LOC107426208, LOC107415804, LOC107421402, LOC107412220, LOC107406302, LOC107417619,
LOC107425443, LOC107427800, LOC107414541, LOC107429583, LOC107403543, LOC107409148, LOC107405288, LOC107422973, LOC107411238, LOC107404668, LOC107433784, LOC107421278, LOC107427439, LOC107404260, LOC107405382, LOC107407363, LOC107403539, LOC107430800, LOC107407394, LOC107435248, LOC107421912, LOC107430210, LOC107403906, LOC107432946, LOC107435256,
LOC107404999, LOC107404333, LOC107412534, LOC107408582, LOC107422216, LOC107412485, LOC107423518, LOC107405679, LOC107413003, LOC107421745, LOC107406005, LOC107416340, LOC107404693, LOC107413402, LOC107413554, LOC107428613, LOC107424813, LOC107431526, LOC107425734, LOC107416041, LOC107412585, LOC107430808, LOC107406652, LOC107428374, LOC107413711,
LOC107432074, LOC107412134, LOC107419961, LOC107415870, LOC107432214, LOC107418377, LOC107421041, LOC107419881, LOC107417884, LOC107417769, LOC107404047, LOC107434174, LOC107424888, LOC107416214, LOC107413417, LOC107424861, LOC107427548, LOC107406637, LOC107426758, LOC107433999, LOC107416773, LOC107404038, LOC107434188, LOC107431968, LOC107432242,
LOC107428806, LOC107411360, LOC107409742, LOC107412739, LOC107413703, LOC107427529, LOC107422922, LOC107418101, LOC107431667, LOC107429954, LOC107414295, LOC107421771, LOC107409349, LOC107404353, LOC107405675, LOC107429198, LOC107410678, LOC107405009, LOC107425405, LOC107420583, LOC107432786, LOC107416323, LOC107423491, LOC107418624, LOC107427387,
LOC107432454, LOC107425008, LOC107416265, LOC107403705, LOC107432278, LOC107420430, LOC107429656, LOC107412037, LOC107403465, LOC107410709, LOC107424413, LOC107410675, LOC107427281, LOC107419362, LOC107434350, LOC107430589, LOC107406883, LOC107429224, LOC107419289, LOC107412931, LOC107412455, LOC107419501, LOC107416235, LOC107427417, LOC107427315,
LOC107424865, LOC107413444, LOC107434858, LOC107408225, LOC107413660, LOC107412076, LOC107413078, LOC107430127, LOC107414257, LOC107413379, LOC107420820, LOC107408058, LOC107412326, LOC107435118, LOC107411376, LOC107432122, LOC107412652, LOC107407826, LOC107428747, TRNAK-CUU, LOC107406703, LOC107413597, LOC107410149, LOC107414244, LOC107433522,
LOC107425984, LOC107425083, LOC107421864, LOC107408667, LOC107405546, LOC107403746, LOC107421722, LOC107417264, LOC107425229, LOC107418411, LOC107412132, LOC107432666, LOC107423843, LOC107425183, LOC107413127, LOC107431977, LOC107422862, LOC107417451, LOC107428287, LOC107422485, LOC107424164, LOC107427592, LOC107417648, LOC107434910, LOC107431776,
LOC107418164, LOC107435466, LOC107419118, LOC107423458, LOC107412216, LOC107419143, LOC107415907, LOC107422082, LOC107418895, LOC107406907, LOC107422662, LOC107422963, LOC107419293, LOC107406448, LOC107413027, LOC107432288, LOC107418464, LOC107411579, LOC107424803, LOC107428536, LOC107416422, LOC107430496, LOC107420347, LOC107425517, LOC107421111,
LOC107404344, LOC107430408, LOC107434284, LOC107410009, LOC107424983, LOC107405027, LOC107419669, LOC107423390, LOC107415599, LOC107434941, LOC107406316, LOC107404830, LOC107425993, LOC107430259, LOC107422737, LOC107406099, LOC107429816, LOC107423116, LOC107412181, LOC107406140, LOC107431051, LOC107415036, LOC107405702, LOC107423288, LOC107417900,
LOC107426807, LOC107423600, LOC107426892, LOC107406334, LOC107430273, LOC107421534, LOC107428039, LOC107425066, LOC107405254, LOC107411789, LOC107411933, LOC107422801, LOC107406560, LOC107404209, LOC107418311, LOC107418708, LOC107421355, LOC107407580, LOC107427776, LOC107431471, LOC107429950, LOC107418929, LOC107413456, LOC107432362, LOC107409031,
LOC107431015, LOC107435447, LOC107411957, LOC107433270, LOC107416179, LOC107422622, LOC107408605, LOC107426536, LOC107434969, LOC107404032, LOC107426390, LOC107408182, LOC107422124, LOC107404293, LOC107418848, LOC107431619, LOC107415193, LOC107425946, LOC107410462, LOC107414476, LOC107431826, LOC107429639, LOC107429932, LOC107426748, LOC107421591,
LOC107423490, LOC107423825, LOC107428255, LOC107423202, LOC107418501, LOC107426337, LOC107422478, LOC107418717, LOC107415775, LOC107428853, LOC107405096, LOC107435712, LOC107413589, LOC107412658, LOC107416972, LOC107408358, LOC107421839, LOC107424461, LOC107429714, LOC107421253, LOC107430141, LOC107410474, LOC107434649, LOC107407365, LOC107406852,
LOC107413886, LOC107428455, LOC107434639, LOC107435658, TRNAL-CAA, LOC107414664, LOC107417917, LOC107422075, LOC107435340, LOC107434855, LOC107422807, LOC107421483, LOC107406477, LOC107408567, LOC107408314, LOC107420596, LOC107422244, LOC107410896, TRNAG-UCC, LOC107418856, LOC107410510, LOC107411368, LOC107424598, LOC107423978, LOC107409715,
LOC107424713, LOC107405660, LOC107423213, LOC107435641, LOC107413300, LOC107421637, LOC107414012, LOC107415444, LOC107416819, LOC107407577, LOC107411180, LOC107424537, LOC107407379, LOC107414463, LOC107417609, LOC107412145, LOC107429239, LOC107435355, LOC107434324, LOC107414113, LOC107403895, LOC107412310, LOC107429537, LOC107433175, LOC107403647,
LOC107415959, LOC107406230, LOC107412296, LOC107418459, LOC107427999, LOC107412667, LOC107425838, LOC107405087, LOC107404839, LOC107403848, LOC107413337, LOC107419925, LOC107431165, LOC107412681, LOC107406007, LOC107410331, LOC107414216, LOC107435064, LOC107416257, LOC107431577, LOC107418593, LOC107412674, LOC107421766, LOC107427342, LOC107435323,
LOC107423578, LOC107421849, LOC107403921, LOC107433928, LOC107431030, LOC107407448, LOC107433698, LOC107418801, LOC107423801, LOC107433513, LOC107421669, LOC107422896, LOC107422513, LOC107432777, LOC107406188, LOC107418772, LOC107428209, LOC107434978, LOC107426800, LOC107413142, LOC107424441, LOC107420885, LOC107425904, LOC107420431, LOC107414732,
LOC107430110, LOC107405106, LOC107416325, LOC107413237, LOC107426931, LOC107408109, LOC107411130, LOC107403642, LOC107417970, LOC107409285, LOC107433933, LOC107431932, LOC107431119, LOC107431388, LOC107403639, LOC107416690, LOC107428089, LOC107430466, LOC107428941, LOC107421968, LOC107422234, LOC107435786, LOC107421822, LOC107411886, LOC107407128,
LOC107406963, LOC107427196, LOC107420669, LOC107429445, LOC107427201, LOC107403753, LOC107418316, LOC107415798, LOC107427920, LOC107426732, LOC107429370, LOC107411894, LOC107414025, LOC107412449, LOC107424045, LOC107413934, LOC107404237, LOC107415289, LOC107427372, LOC107413892, LOC107430632, LOC107412190, LOC107422470, LOC107421859, LOC107433552,
LOC107427286, LOC107434287, LOC107411697, LOC107428659, LOC107411090, LOC107406949, LOC107404458, LOC107433959, LOC107411731, LOC107432823, LOC107434149, LOC107422687, LOC107421417, LOC107415481, LOC107415737, LOC107420143, LOC107425902, LOC107418890, LOC107410867, LOC107407680, LOC107423000, LOC107425120, LOC107424409, LOC107415316, LOC107411251,
LOC107426774, LOC107405735, LOC107417410, LOC107432520, LOC107406115, LOC107435799, LOC107418359, LOC107421210, LOC107416907, LOC107408500, LOC107411616, LOC107435358, LOC107427946, LOC107407279, LOC107412574, LOC107422085, LOC107420731, LOC107430914, LOC107430645, LOC107425129, LOC107434671, LOC107418414, LOC107411267, LOC107429941, LOC107407911,
LOC107434065, LOC107413859, LOC107405357, LOC107424206, LOC107423237, LOC107411543, LOC107414748, LOC107414082, LOC107425752, LOC107413777, LOC107407769, LOC107423872, LOC107406398, LOC107424872, LOC107415420, LOC107423177, LOC107408649, LOC107414937, LOC107423670, LOC107404676, LOC107434599, LOC107430188, LOC107408094, LOC107419887, LOC107419245,
LOC107408970, LOC107415990, LOC107410379, LOC107432307, LOC107416360, LOC107424272, LOC107427527, LOC107414611, LOC107432408, LOC107429183, LOC107420172, LOC107420269, LOC107420448, LOC107414822, LOC107424047, LOC107407118, LOC107429884, LOC107430908, LOC107411465, LOC107418967, LOC107418836, LOC107434168, LOC107421877, LOC107407311, LOC107413686,
LOC107410162, LOC107410912, LOC107428001, LOC107409762, LOC107404641, LOC107413548, LOC107413627, LOC107417969, LOC107413496, LOC107429655, LOC107408862, LOC107408000, LOC107426809, LOC107412623, LOC107411542, LOC107424226, LOC107415334, LOC107428641, LOC107430695, LOC107407581, LOC107433624, LOC107432048, LOC107416448, LOC107409184, LOC107417881,
LOC107424300, LOC107410177, LOC107410356, LOC107427484, LOC107412461, LOC107433678, LOC107415703, LOC107421954, LOC107418493, LOC107433925, LOC107409683, LOC107435825, LOC107415813, LOC107425441, LOC107411703, LOC107406971, LOC107433234, LOC107426564, LOC107410877, LOC107433016, LOC107433266, LOC107432878, LOC107410155, LOC107407343, LOC107424038,
LOC107416494, LOC107431707, LOC107409755, LOC107427150, LOC107423713, LOC107422061, LOC107410657, LOC107426263, LOC107407367, LOC107414941, LOC107405677, LOC107426621, LOC107420406, LOC107413249, LOC107429177, LOC107410573, LOC107423634, LOC107431938, LOC107411290, LOC107423783, LOC107406978, LOC107418840, LOC107422193, LOC107421602, LOC107429998,
LOC107426042, LOC107429802, LOC107405718, LOC107434780, LOC107430580, LOC107421320, LOC107429189, LOC107423778, LOC107425173, LOC107413164, LOC107427467, LOC107405907, LOC107413848, LOC107425176, LOC107410701, LOC107431312, LOC107405083, LOC107413354, LOC107423045, LOC107415664, LOC107429115, LOC107434241, TRNAC-GCA, LOC107430504, LOC107421790,
LOC107433169, LOC107435236, LOC107408449, LOC107405144, LOC107421438, LOC107430269, LOC107425046, LOC107412900, LOC107416870, LOC107426344, LOC107433876, LOC107412864, LOC107419162, LOC107431194, LOC107415943, LOC107429495, LOC107426668, LOC107430040, LOC107403487, LOC107427994, LOC107421983, LOC107413690, LOC107414079, LOC107412699, LOC107414973,
LOC107411109, LOC107419439, LOC107430214, LOC107416377, LOC107412682, LOC107418498, LOC107404322, LOC107404046, LOC107419571, LOC107415511, LOC107423718, LOC107423470, LOC107425215, LOC107414226, LOC107423120, LOC107433773, LOC107417127, LOC107414516, LOC107417428, LOC107427949, LOC107423235, LOC107423762, LOC107406339, LOC107425495, LOC107408347,
LOC107423845, LOC107427102, LOC107433502, LOC107433171, LOC107428946, LOC107406923, LOC107406011, LOC107406832, LOC107409045, LOC107429325, LOC107413283, LOC107429357, LOC107422819, LOC107421367, LOC107420873, LOC107429455, LOC107416293, LOC107424327, LOC107405381, LOC107419331, LOC107405977, LOC107414277, LOC107417580, LOC107423938, LOC107422265,
LOC107419981, LOC107406152, LOC107420565, LOC107417867, LOC107433181, LOC107403918, LOC107412590, LOC107409522, LOC107420472, LOC107434244, LOC107430940, LOC107415449, LOC107420068, LOC107422848, LOC107429830, LOC107420428, LOC107417816, LOC107420055, LOC107410944, LOC107422446, LOC107422852, LOC107417673, LOC107419203, LOC107427893, LOC107433488,
LOC107404915, LOC107414214, LOC107407226, LOC107420141, LOC107407802, LOC107433337, LOC107405861, LOC107412671, LOC107426351, LOC107408712, LOC107422033, LOC107410438, LOC107432647, LOC107431626, LOC107416653, LOC107431142, LOC107417807, LOC107412964, LOC107408169, LOC107409773, LOC107423685, LOC107417521, LOC107427151, LOC107428449, LOC107422064,
LOC107403430, LOC107407053, LOC107415078, LOC107411233
